Peptidoglycan biosynthesis in Fictibacillus solisalsi

Class: Cell wall biogenesis. Proteins placed by automatic annotation (unreviewed entries).

Member: D-alanine--D-alanine ligase (EC 6.3.2.4). Genes: ddl (SAMN04488137_0545, A0A1G9TWB8), ddl (SAMN04488137_1897, A0A1G9W1H4)
  2 D-alanine + ATP = D-alanyl-D-alanine + ADP + phosphate + H(+) [RHEA:11224]
Member: UDP-N-acetylmuramate dehydrogenase (EC 1.3.1.98). Genes: murB (SAMN04488137_1129, A0A1G9UT04), murB (SAMN04488137_2611, A0A1G9X851)
  UDP-N-acetyl-alpha-D-muramate + NADP(+) = UDP-N-acetyl-3-O-(1-carboxyvinyl)-alpha-D-glucosamine + NADPH + H(+) [RHEA:12248]
Member: glutamate racemase (EC 5.1.1.3). Genes: murI (SAMN04488137_2394, A0A1G9WU64)
  L-glutamate = D-glutamate [RHEA:12813]
Member: UDP-N-acetylmuramoyl-L-alanine--D-glutamate ligase (EC 6.3.2.9). Genes: murD (SAMN04488137_1126, A0A1G9USU7)
  UDP-N-acetyl-alpha-D-muramoyl-L-alanine + D-glutamate + ATP = UDP-N-acetyl-alpha-D-muramoyl-L-alanyl-D-glutamate + ADP + phosphate + H(+) [RHEA:16429]
Member: UDP-N-acetylglucosamine 1-carboxyvinyltransferase (EC 2.5.1.7). Genes: murA (SAMN04488137_3682, A0A1G9YW65), murA (SAMN04488137_4376, A0A1H0B6N8)
  phosphoenolpyruvate + UDP-N-acetyl-alpha-D-glucosamine = UDP-N-acetyl-3-O-(1-carboxyvinyl)-alpha-D-glucosamine + phosphate [RHEA:18681]
Member: UDP-N-acetylmuramate--L-alanine ligase (EC 6.3.2.8). Genes: murC (SAMN04488137_2514, A0A1G9X288)
  UDP-N-acetyl-alpha-D-muramate + L-alanine + ATP = UDP-N-acetyl-alpha-D-muramoyl-L-alanine + ADP + phosphate + H(+) [RHEA:23372]
Member: UDP-N-acetylmuramoyl-L-alanyl-D-glutamate--2,6-diaminopimelate ligase (EC 6.3.2.13). Genes: murE (SAMN04488137_1123, A0A1G9USQ3)
  UDP-N-acetyl-alpha-D-muramoyl-L-alanyl-D-glutamate + meso-2,6-diaminopimelate + ATP = UDP-N-acetyl-alpha-D-muramoyl-L-alanyl-gamma-D-glutamyl-meso-2,6-diaminopimelate + ADP + phosphate + H(+) [RHEA:23676]
Member: UDP-N-acetylmuramoyl-tripeptide--D-alanyl-D-alanine ligase (EC 6.3.2.10). Genes: murF (SAMN04488137_1124, A0A1G9USR6)
  D-alanyl-D-alanine + UDP-N-acetyl-alpha-D-muramoyl-L-alanyl-gamma-D-glutamyl-meso-2,6-diaminopimelate + ATP = UDP-N-acetyl-alpha-D-muramoyl-L-alanyl-gamma-D-glutamyl-meso-2,6-diaminopimeloyl-D-alanyl-D-alanine + ADP + phosphate + H(+) [RHEA:28374]
Member: phospho-N-acetylmuramoyl-pentapeptide-transferase (EC 2.7.8.13). Genes: mraY (SAMN04488137_1125, A0A1G9UST3)
  UDP-N-acetyl-alpha-D-muramoyl-L-alanyl-gamma-D-glutamyl-meso-2,6-diaminopimeloyl-D-alanyl-D-alanine + di-trans,octa-cis-undecaprenyl phosphate = di-trans,octa-cis-undecaprenyl diphospho-N-acetyl-alpha-D-muramoyl-L-alanyl-D-glutamyl-meso-2,6-diaminopimeloyl-D-alanyl-D-alanine + UMP [RHEA:28386]
Member: undecaprenyldiphospho-muramoylpentapeptide beta-N-acetylglucosaminyltransferase (EC 2.4.1.227). Genes: murG (SAMN04488137_1128, A0A1G9USZ4)
  di-trans,octa-cis-undecaprenyl diphospho-N-acetyl-alpha-D-muramoyl-L-alanyl-D-glutamyl-meso-2,6-diaminopimeloyl-D-alanyl-D-alanine + UDP-N-acetyl-alpha-D-glucosamine = di-trans,octa-cis-undecaprenyl diphospho-[N-acetyl-alpha-D-glucosaminyl-(1->4)]-N-acetyl-alpha-D-muramoyl-L-alanyl-D-glutamyl-meso-2,6-diaminopimeloyl-D-alanyl-D-alanine + UDP + H(+) [RHEA:31227]
Other members. Genes: SAMN04488137_0812 (A0A1G9UAT5), SAMN04488137_1122 (A0A1G9USM7), SAMN04488137_1121 (A0A1G9UTL3), murE (SAMN04488137_1482, A0A1G9VBA5), SAMN04488137_1781 (A0A1G9VT94), SAMN04488137_1919 (A0A1G9W2P0), SAMN04488137_1938 (A0A1G9W3D2), SAMN04488137_2072 (A0A1G9WBR6), SAMN04488137_2289 (A0A1G9WNU8), SAMN04488137_2839 (A0A1G9XK74), murJ (SAMN04488137_3467, A0A1G9YKJ0), SAMN04488137_4856 (A0A1H0CAP8), SAMN04488137_0137 (A0A1H0D1S9)
